1,4-dihydroxy-2-naphthoate biosynthesis in Allomuricauda ruestringensis DSM 13258

Class: Quinol/quinone metabolism. Proteins placed by automatic annotation (unreviewed entries).

Sub-pathway: 1,4-dihydroxy-2-naphthoate from chorismate
Step 2 of 7: 2-succinyl-5-enolpyruvyl-6-hydroxy-3-cyclohexene-1-carboxylic-acid synthase (EC 2.2.1.9). Genes: menD (Murru_2971, G2PK08)
  isochorismate + 2-oxoglutarate + H(+) = 5-enolpyruvoyl-6-hydroxy-2-succinyl-cyclohex-3-ene-1-carboxylate + CO2 [RHEA:25593]
Step 6 of 7: 1,4-dihydroxy-2-naphthoyl-CoA synthase (EC 4.1.3.36). Genes: menB (Murru_0055, G2PQZ9)
  2-succinylbenzoyl-CoA + H(+) = 1,4-dihydroxy-2-naphthoyl-CoA + H2O [RHEA:26562]
